L-methionine biosynthesis via salvage pathway in Vulgatibacter incomptus

Class: Amino-acid biosynthesis. Proteins placed by automatic annotation (unreviewed entries).

Other members. Genes: AKJ08_2992 (A0A0K1PGG0)
